Regulon: Pavir.3KG512900 targets (part 2 of 2)
Species: Panicum virgatum
Database: PlantRegMap

Genes with the motif in their promoter, continued:
Pavir.2NG133400, Pavir.4KG224800, Pavir.7KG195200, Pavir.3KG395800, Pavir.9NG321500, Pavir.9NG050100, Pavir.3KG275300, Pavir.8KG260100, Pavir.1NG024800, Pavir.2KG225400, Pavir.2KG067900, Pavir.3KG262100, Pavir.4NG194500, Pavir.3KG445300, Pavir.1NG126800, Pavir.8KG072800, Pavir.1KG431500, Pavir.5KG567200, Pavir.7NG317200, Pavir.8KG271100, Pavir.9NG677100, Pavir.J049600, Pavir.J612400, Pavir.5NG467500, Pavir.J286100,
Pavir.1KG298900, Pavir.1NG550400, Pavir.5NG028100, Pavir.5KG607800, Pavir.2KG018000, Pavir.2NG067500, Pavir.2KG361500, Pavir.7NG284000, Pavir.9KG125400, Pavir.6KG285300, Pavir.2KG480500, Pavir.8KG023100, Pavir.1NG345800, Pavir.8KG316400, Pavir.J315300, Pavir.5NG574400, Pavir.6KG307400, Pavir.7NG071500, Pavir.9KG457400, Pavir.8NG141000, Pavir.4KG131900, Pavir.3NG031500, Pavir.9KG468100, Pavir.1KG094000, Pavir.8KG361600,
Pavir.9KG088900, Pavir.5NG585000, Pavir.9KG161300, Pavir.3KG320900, Pavir.7KG107300, Pavir.1KG031100, Pavir.J263500, Pavir.9NG671600, Pavir.9KG006500, Pavir.2KG515300, Pavir.2NG287300, Pavir.5NG247000, Pavir.7KG327600, Pavir.9NG159800, Pavir.1KG440300, Pavir.3NG012800, Pavir.2KG230000, Pavir.5KG742500, Pavir.4NG016400, Pavir.7KG208000, Pavir.5NG470800, Pavir.2KG266900, Pavir.5NG188900, Pavir.7KG422400, Pavir.5NG093800,
Pavir.5NG143400, Pavir.1KG300600, Pavir.8KG374000, Pavir.2KG550700, Pavir.7NG208400, Pavir.8KG184800, Pavir.7NG006100, Pavir.J287800, Pavir.5KG629400, Pavir.8KG056000, Pavir.4NG218000, Pavir.5KG295300, Pavir.9KG517400, Pavir.8NG189600, Pavir.4NG221700, Pavir.2NG385300, Pavir.5NG594000, Pavir.6NG361700, Pavir.6KG246200, Pavir.6NG080000, Pavir.2KG439300, Pavir.3KG431300, Pavir.9NG212900, Pavir.9NG731400, Pavir.3KG452300,
Pavir.1NG407000, Pavir.2NG617200, Pavir.8KG355800, Pavir.4NG212500, Pavir.3NG200500, Pavir.9KG266100, Pavir.8NG315100, Pavir.1KG124700, Pavir.1KG292300, Pavir.5NG241100, Pavir.8KG073000, Pavir.9NG234000, Pavir.9KG437700, Pavir.5KG042800, Pavir.7NG350900, Pavir.1NG271200, Pavir.7KG137500, Pavir.9KG607600, Pavir.6KG380400, Pavir.8KG227000, Pavir.3KG303700, Pavir.9KG313000, Pavir.8NG086100, Pavir.2KG053200, Pavir.9NG115700,
Pavir.5KG208600, Pavir.2NG307800, Pavir.7NG211900, Pavir.J553400, Pavir.J195000, Pavir.6KG090200, Pavir.9NG133500, Pavir.2KG579400, Pavir.9KG044300, Pavir.8NG301300, Pavir.7KG367000, Pavir.4KG379600, Pavir.4NG236200, Pavir.8KG369300, Pavir.2KG259800, Pavir.1NG170300, Pavir.7KG206900, Pavir.1KG025300, Pavir.9NG054900, Pavir.5NG378200, Pavir.8KG127500, Pavir.1KG044800, Pavir.3KG242200, Pavir.2KG494200, Pavir.9NG597500,
Pavir.2KG086900, Pavir.J026800, Pavir.9NG083400, Pavir.7KG195100, Pavir.5KG605400, Pavir.8NG036000, Pavir.6NG182800, Pavir.9KG406000, Pavir.5KG576600, Pavir.6NG331700, Pavir.7NG310000, Pavir.7NG413100, Pavir.9NG309500, Pavir.8NG049500, Pavir.2NG466400, Pavir.9KG213200, Pavir.9KG028100, Pavir.8KG190300, Pavir.5KG402900, Pavir.4KG008900, Pavir.7KG238200, Pavir.4KG333200, Pavir.J097700, Pavir.5KG619900, Pavir.6KG101900,
Pavir.5NG034400, Pavir.4KG225900, Pavir.4NG084700, Pavir.9KG483800, Pavir.5KG164600, Pavir.1NG252100, Pavir.9KG623000, Pavir.5KG362900, Pavir.1KG052600, Pavir.6KG104500, Pavir.2NG555700, Pavir.7KG068300, Pavir.2KG380800, Pavir.8NG031300, Pavir.2KG527600, Pavir.9NG047900, Pavir.9KG255300, Pavir.9NG279600, Pavir.9NG431600, Pavir.5NG339000, Pavir.9NG305300, Pavir.1KG556400, Pavir.9KG128200, Pavir.6NG258500, Pavir.8NG328400,
Pavir.4KG174900, Pavir.6NG113900, Pavir.5KG302800, Pavir.7KG286200, Pavir.9NG563500, Pavir.2NG194300, Pavir.8NG277200, Pavir.7KG279400, Pavir.2NG378400, Pavir.6NG154900, Pavir.2KG460300, Pavir.3NG242300, Pavir.5NG294000, Pavir.J104500, Pavir.9NG747300, Pavir.7KG060900, Pavir.7NG307900, Pavir.7NG330200, Pavir.3NG284600, Pavir.5KG548600, Pavir.J335900, Pavir.1KG025200, Pavir.6NG042700, Pavir.4KG180700, Pavir.8KG001500,
Pavir.5NG044800, Pavir.1KG295300, Pavir.9KG482900, Pavir.9NG340400, Pavir.9KG472700, Pavir.9KG494700, Pavir.2KG499800, Pavir.2KG113400, Pavir.9NG571900, Pavir.2NG598500, Pavir.2NG437000, Pavir.8NG095700, Pavir.6NG086700, Pavir.7NG416600, Pavir.6NG001800, Pavir.7KG252600, Pavir.6NG357500, Pavir.8KG026500, Pavir.9KG550600, Pavir.5NG244600, Pavir.5KG568300, Pavir.9NG478000, Pavir.5NG550100, Pavir.9NG633900, Pavir.6NG327100,
Pavir.1KG370500, Pavir.8NG130200, Pavir.5KG186900, Pavir.4NG303400, Pavir.6NG118700, Pavir.2KG297200, Pavir.1NG340300, Pavir.7NG294800, Pavir.5KG240900, Pavir.5KG332200, Pavir.6NG352700, Pavir.5KG269200, Pavir.2NG054900, Pavir.9KG332300, Pavir.9NG095500, Pavir.4KG072100, Pavir.5KG666700, Pavir.5NG489700, Pavir.3NG042100, Pavir.1NG472600, Pavir.7KG137600, Pavir.4KG274500, Pavir.5KG101400, Pavir.2KG146900, Pavir.1NG496800,
Pavir.2KG286700, Pavir.1NG476600, Pavir.2KG118800, Pavir.1KG303700, Pavir.7NG318100, Pavir.7NG037600, Pavir.2NG506300, Pavir.5KG083900, Pavir.3KG125900, Pavir.J341700, Pavir.2NG451700, Pavir.2KG539700, Pavir.8KG159300, Pavir.2NG007700, Pavir.1KG347300, Pavir.4NG072300, Pavir.5KG242100, Pavir.6NG190500, Pavir.J389500, Pavir.8KG191200, Pavir.1NG525200, Pavir.J564200, Pavir.3KG576500, Pavir.7NG201000, Pavir.5NG307400,
Pavir.J503000, Pavir.4KG356600, Pavir.2KG542700, Pavir.5NG634400, Pavir.6KG282300, Pavir.8KG008800, Pavir.5KG009100, Pavir.5KG623100, Pavir.3NG249100, Pavir.5NG117200, Pavir.5NG487900, Pavir.2KG225600, Pavir.6NG205300, Pavir.4KG271800, Pavir.3NG149500, Pavir.9KG292800, Pavir.7KG092100, Pavir.7NG381200, Pavir.5NG643200, Pavir.8KG313100, Pavir.5KG632600, Pavir.4KG190800, Pavir.J054900, Pavir.9NG779000, Pavir.8NG248900,
Pavir.9NG192700, Pavir.1NG403000, Pavir.1NG555900, Pavir.7NG184300, Pavir.3NG008000, Pavir.J034300, Pavir.J287300, Pavir.1NG054800, Pavir.4KG067900, Pavir.5KG378100, Pavir.9NG638100, Pavir.5KG206500, Pavir.5NG529900, Pavir.6KG190500, Pavir.4NG338300, Pavir.2NG182000, Pavir.6KG405700, Pavir.5NG472000, Pavir.8NG207700, Pavir.6KG155200, Pavir.8NG186000, Pavir.1KG243300, Pavir.1NG077900, Pavir.1KG526800, Pavir.5KG565000,
Pavir.5KG112400, Pavir.3KG453900, Pavir.1KG408800, Pavir.9NG650400, Pavir.3KG018700, Pavir.5KG673600, Pavir.1NG144800, Pavir.2NG448600, Pavir.2NG238200, Pavir.8NG162600, Pavir.8KG362900, Pavir.6NG097400, Pavir.1KG448800, Pavir.8NG315700, Pavir.3KG444100, Pavir.1KG083800, Pavir.9NG225900, Pavir.J336000, Pavir.3NG043900, Pavir.2NG143700, Pavir.9NG093400, Pavir.5NG492500, Pavir.9NG519700, Pavir.2KG439200, Pavir.5NG372700,
Pavir.3NG182000, Pavir.8NG103800, Pavir.5NG536800, Pavir.5KG639900, Pavir.9KG313300, Pavir.3KG461700, Pavir.2KG590200, Pavir.4KG214700, Pavir.6NG148200, Pavir.2NG321900, Pavir.6NG331600, Pavir.J194600, Pavir.8KG333800, Pavir.4NG224300, Pavir.2KG579000, Pavir.2NG065500, Pavir.2NG358600, Pavir.5KG427700, Pavir.9NG582600, Pavir.4KG261800, Pavir.5NG595900, Pavir.8KG331000, Pavir.4KG156000, Pavir.5NG481600, Pavir.2KG420200,
Pavir.2NG061100, Pavir.3NG297100, Pavir.5KG711500, Pavir.3KG330500, Pavir.5KG036200, Pavir.7NG140300, Pavir.7KG022900, Pavir.7KG150400, Pavir.2NG581700, Pavir.6KG349600, Pavir.1NG337800, Pavir.1KG190100, Pavir.5KG297800, Pavir.J617800, Pavir.5KG515400, Pavir.9NG240500, Pavir.6NG351400, Pavir.7KG242700, Pavir.8NG081600, Pavir.J089400, Pavir.7NG381500, Pavir.4NG259600, Pavir.3NG060300, Pavir.1KG528900, Pavir.2NG181900,
Pavir.9NG026100, Pavir.9KG076100, Pavir.4KG233400, Pavir.6KG239500, Pavir.4NG014700, Pavir.1NG138900, Pavir.7KG349800, Pavir.4NG199300, Pavir.5KG239100, Pavir.1NG060100, Pavir.5NG524300, Pavir.8KG129000, Pavir.7NG080800, Pavir.1KG092700, Pavir.3KG112300, Pavir.9KG298200, Pavir.8NG069100, Pavir.2KG387500, Pavir.6NG007700, Pavir.8KG384600, Pavir.6NG170300, Pavir.5KG635800, Pavir.3KG389100, Pavir.9KG064300, Pavir.3NG084000,
Pavir.1KG056500, Pavir.1KG033000, Pavir.4KG218800, Pavir.5KG494700, Pavir.4KG004900, Pavir.9NG049400, Pavir.5KG125500, Pavir.5KG517800, Pavir.1KG277000, Pavir.7NG431400, Pavir.4KG247300, Pavir.J752500, Pavir.9KG303300, Pavir.J204900, Pavir.3KG387500, Pavir.7NG086000, Pavir.4KG333300, Pavir.5NG355100, Pavir.7KG116400, Pavir.7KG162100, Pavir.J313800, Pavir.8KG254900, Pavir.5KG665800, Pavir.4NG173600, Pavir.5NG437000,
Pavir.9KG648300, Pavir.6KG051500, Pavir.5KG575200, Pavir.3NG065900, Pavir.2NG574600, Pavir.7NG041900, Pavir.1NG023700, Pavir.9NG030700, Pavir.5KG493300, Pavir.6KG368800, Pavir.8NG298300, Pavir.1KG500200, Pavir.1NG070900, Pavir.8KG246100, Pavir.4NG075200, Pavir.8NG030800, Pavir.3KG155800, Pavir.2NG256200, Pavir.9KG463800, Pavir.1NG443200, Pavir.9KG498800, Pavir.9KG125000, Pavir.2NG329300, Pavir.5KG403600, Pavir.9KG349900,
Pavir.2KG590800, Pavir.2KG055000, Pavir.1KG332500, Pavir.7NG166600, Pavir.8KG125700, Pavir.1KG366000, Pavir.2NG496000, Pavir.7NG039100, Pavir.4KG151600, Pavir.5NG474400, Pavir.4KG364100, Pavir.1KG082900, Pavir.1KG379300, Pavir.8KG014200, Pavir.2NG525400, Pavir.2NG583000, Pavir.9NG014500, Pavir.2KG264500, Pavir.5KG512800, Pavir.5KG521800, Pavir.J312200, Pavir.8KG239300, Pavir.6NG124900, Pavir.7KG319500, Pavir.4KG216800,
Pavir.5KG301100, Pavir.2NG527500, Pavir.7KG369400, Pavir.2KG107900, Pavir.2NG137900, Pavir.1NG084400, Pavir.4KG331400, Pavir.J296400, Pavir.7NG348900, Pavir.4KG154400, Pavir.J735000, Pavir.8KG057800, Pavir.J606200, Pavir.8NG082100, Pavir.8NG081400, Pavir.3KG552800, Pavir.9NG296800, Pavir.9KG148100, Pavir.9NG522100, Pavir.8KG159800, Pavir.9KG570600, Pavir.4KG216600, Pavir.8KG256400, Pavir.2NG030300, Pavir.2NG179100,
Pavir.2KG108800, Pavir.8KG172700, Pavir.8KG078200, Pavir.9NG640200, Pavir.3KG025300, Pavir.8KG012000, Pavir.5KG124200, Pavir.7NG154500, Pavir.1KG388100, Pavir.1KG456400, Pavir.5NG448100, Pavir.2NG620400, Pavir.5KG177600, Pavir.6NG027400, Pavir.2NG420900, Pavir.8KG333900, Pavir.2NG023700, Pavir.2KG462000, Pavir.8KG369000, Pavir.4NG224800, Pavir.3NG291500, Pavir.5KG100200, Pavir.5KG235100, Pavir.2NG308300, Pavir.9NG685600,
Pavir.5KG568600, Pavir.3KG471900, Pavir.2KG506700, Pavir.1KG548800, Pavir.7KG368000, Pavir.5NG329000, Pavir.9NG329800, Pavir.1KG080400, Pavir.6NG145500, Pavir.9NG036900, Pavir.4NG122400, Pavir.9NG374800, Pavir.9NG601400, Pavir.4KG158000, Pavir.7KG132000, Pavir.9KG297400, Pavir.1KG417400, Pavir.4KG319900, Pavir.9NG477900, Pavir.7NG315900, Pavir.2NG521800, Pavir.9NG033500, Pavir.7NG201100, Pavir.1KG540100, Pavir.5NG181000,
Pavir.2NG515400, Pavir.9NG318200, Pavir.9KG648400, Pavir.2NG180900, Pavir.5KG626300, Pavir.9NG697000, Pavir.8KG060600, Pavir.7KG374500, Pavir.1NG217200, Pavir.1NG334600, Pavir.5KG277100, Pavir.1KG501000, Pavir.3NG157300, Pavir.4NG169300, Pavir.7NG323700, Pavir.6NG328600, Pavir.5NG531000, Pavir.3KG097300, Pavir.8NG286000, Pavir.1KG100300, Pavir.9NG445700, Pavir.3KG281800, Pavir.5KG655500, Pavir.9NG786100, Pavir.7NG376300,
Pavir.9NG605700, Pavir.9KG330800, Pavir.J718000, Pavir.8NG245300, Pavir.1KG107700, Pavir.1KG064100, Pavir.5NG482800, Pavir.3KG041000, Pavir.1NG318100, Pavir.5NG246000, Pavir.5KG222800, Pavir.7NG384600, Pavir.5KG476500, Pavir.1KG167500, Pavir.5KG558800, Pavir.7KG315200, Pavir.5KG047600, Pavir.7KG215200, Pavir.3NG144800, Pavir.5NG184800, Pavir.6NG355200, Pavir.3KG531900, Pavir.2KG492000, Pavir.2KG354600, Pavir.9NG120600,
Pavir.5NG333600, Pavir.5NG338500, Pavir.3NG287600, Pavir.4KG077100, Pavir.2KG436700, Pavir.1NG550500, Pavir.2NG532800, Pavir.8KG259600, Pavir.3KG554500, Pavir.9NG473400, Pavir.2KG331500, Pavir.6KG088700, Pavir.J344000, Pavir.7KG391400, Pavir.5NG447400, Pavir.6KG090700, Pavir.4KG135200, Pavir.5NG022100, Pavir.6NG033400, Pavir.7KG220000, Pavir.1KG127300, Pavir.6NG299000, Pavir.2NG488600, Pavir.6KG031800, Pavir.4NG302100,
Pavir.2KG463800, Pavir.J191100, Pavir.2NG172400, Pavir.1KG508900, Pavir.3KG034800, Pavir.3KG301500, Pavir.6NG057800, Pavir.3KG108400, Pavir.1NG285700, Pavir.1KG507000, Pavir.5KG387000, Pavir.4NG036300, Pavir.1NG017800, Pavir.7NG175700, Pavir.4NG057200, Pavir.5NG286500, Pavir.9NG807600, Pavir.4NG092900, Pavir.9NG055600, Pavir.7NG187200, Pavir.9NG228800, Pavir.3KG461900, Pavir.5KG527200, Pavir.2NG191300, Pavir.3NG117200,
Pavir.2NG039900, Pavir.4NG277200, Pavir.5KG228600, Pavir.5KG480400, Pavir.2KG395800, Pavir.8NG245600, Pavir.1NG313600, Pavir.3NG158300, Pavir.1NG094900, Pavir.3NG248900, Pavir.6NG288000, Pavir.4KG144900, Pavir.1KG521900, Pavir.3KG560400, Pavir.4NG074900, Pavir.3NG074300, Pavir.8NG035700, Pavir.2NG206400, Pavir.9NG730400, Pavir.8KG342000, Pavir.9NG603300, Pavir.4KG053000, Pavir.9NG244100, Pavir.9NG805500, Pavir.4KG146600,
Pavir.9NG015200, Pavir.6KG136600, Pavir.2KG338000, Pavir.7KG309200, Pavir.5KG012000, Pavir.3NG021100, Pavir.3NG029600, Pavir.7KG324100, Pavir.1KG078500, Pavir.1NG341500, Pavir.8NG250400, Pavir.5KG764800, Pavir.9KG386200, Pavir.9KG611500, Pavir.1NG448200, Pavir.3KG362200, Pavir.1NG223300, Pavir.2NG212800, Pavir.9NG520600, Pavir.5NG474900, Pavir.5KG136200, Pavir.9KG494600, Pavir.5NG205100, Pavir.2KG538600, Pavir.4KG004100,
Pavir.5NG566200, Pavir.J006600, Pavir.2NG097800, Pavir.6KG214300, Pavir.1NG332500, Pavir.2NG386800, Pavir.2NG540700, Pavir.1KG497600, Pavir.7KG133200, Pavir.6KG401200, Pavir.3KG442500, Pavir.5NG451200, Pavir.9NG392700, Pavir.6NG123500, Pavir.9NG603400, Pavir.9KG198200, Pavir.8KG259900, Pavir.3KG295200, Pavir.5NG091800, Pavir.9KG066600, Pavir.9NG183700, Pavir.2NG594900, Pavir.7KG359600, Pavir.4NG025900, Pavir.8NG086500,
Pavir.1NG317600, Pavir.7KG072300, Pavir.5NG502400, Pavir.7KG304000, Pavir.6KG170400, Pavir.4KG009300, Pavir.7NG372200, Pavir.5NG516300, Pavir.8KG099100, Pavir.9NG686300, Pavir.9NG289800, Pavir.1NG219200, Pavir.5NG319600, Pavir.7NG254500, Pavir.J317000, Pavir.4KG328700, Pavir.7KG364900, Pavir.2KG450900, Pavir.5NG617400, Pavir.4NG070200, Pavir.J126900, Pavir.9NG026500, Pavir.1NG308800, Pavir.5NG587900, Pavir.1KG414300,
Pavir.1KG302400, Pavir.5KG620500, Pavir.5NG340000, Pavir.9NG823400, Pavir.9KG328400, Pavir.7NG263300, Pavir.1NG462700, Pavir.4KG148400, Pavir.5NG295600, Pavir.5KG066300, Pavir.1NG188100, Pavir.6NG164600, Pavir.1KG457800, Pavir.4KG045900, Pavir.6NG219300, Pavir.6KG013500, Pavir.2KG508500, Pavir.1NG041500, Pavir.6KG355600, Pavir.1NG548300, Pavir.7KG136800, Pavir.9KG600600, Pavir.9KG165400, Pavir.8KG031100, Pavir.8KG281900,
Pavir.9NG403100, Pavir.2KG234800, Pavir.2NG169400, Pavir.2NG115700, Pavir.J516500, Pavir.5KG626100, Pavir.3KG355000, Pavir.3KG481800, Pavir.3NG223500, Pavir.8KG057500, Pavir.9KG375300, Pavir.7KG086200, Pavir.7KG268700, Pavir.5KG248000, Pavir.1KG015600, Pavir.1KG263300, Pavir.2NG368100, Pavir.J510100, Pavir.6KG259800, Pavir.5NG331500, Pavir.J538700, Pavir.5NG009900, Pavir.7KG308800, Pavir.5KG500400, Pavir.3NG185900,
Pavir.3KG110000, Pavir.2NG067600, Pavir.9KG618300, Pavir.6NG267600, Pavir.2NG314200, Pavir.3KG180600, Pavir.1KG366100, Pavir.7KG343400, Pavir.3KG163500, Pavir.6KG313900, Pavir.5KG051300, Pavir.6NG030700, Pavir.6NG281800, Pavir.5KG484200, Pavir.9KG620200, Pavir.5KG265500, Pavir.9NG568900, Pavir.4KG096700, Pavir.7NG079100, Pavir.9NG198200, Pavir.3KG418400, Pavir.1KG399400, Pavir.J618600, Pavir.9NG835100, Pavir.2NG649700,
Pavir.9NG026000, Pavir.5KG118900, Pavir.2KG496500, Pavir.8KG302300, Pavir.2KG577800, Pavir.J137500, Pavir.2KG054000, Pavir.2KG170400, Pavir.3KG156500, Pavir.1KG522200, Pavir.9NG789100, Pavir.5KG465100, Pavir.4NG244600, Pavir.2KG383600, Pavir.J079100, Pavir.1KG159100, Pavir.7KG006200, Pavir.9KG464500, Pavir.J553300, Pavir.1NG374700, Pavir.3KG243000, Pavir.3KG294100, Pavir.5KG762500, Pavir.5NG234100, Pavir.9NG280900,
Pavir.6KG171200, Pavir.9NG465700, Pavir.2KG461400, Pavir.6NG086900, Pavir.1KG324700, Pavir.7KG350500, Pavir.3KG183100, Pavir.5KG192600, Pavir.8NG162500, Pavir.J202000, Pavir.4KG339100, Pavir.J279800, Pavir.5NG205200, Pavir.5KG389700, Pavir.4KG138200, Pavir.2KG014900, Pavir.2KG129000, Pavir.6KG032900, Pavir.7KG248900, Pavir.7NG100700, Pavir.8NG350300, Pavir.9NG497700, Pavir.9KG424900, Pavir.2NG544700, Pavir.4KG395300,
Pavir.2KG348600, Pavir.3KG576700, Pavir.9KG338500, Pavir.1NG474600, Pavir.5NG555300, Pavir.2NG045900, Pavir.9KG561400, Pavir.7NG334100, Pavir.9NG460000, Pavir.9NG090000, Pavir.9NG555500, Pavir.2KG568200, Pavir.9NG725300, Pavir.2KG130100, Pavir.2KG549900, Pavir.9KG564400, Pavir.9NG507100, Pavir.7KG304400, Pavir.5NG006700, Pavir.9NG621000, Pavir.9NG778300, Pavir.J234700, Pavir.5KG152400, Pavir.4KG392900, Pavir.6KG010000,
Pavir.9KG592100, Pavir.8NG025200, Pavir.7NG365200, Pavir.3KG376800, Pavir.2NG268000, Pavir.2KG404800, Pavir.1NG416800, Pavir.9NG583900, Pavir.1NG456400, Pavir.2KG488100, Pavir.8KG371300, Pavir.2KG466800, Pavir.1NG019100, Pavir.6NG134400, Pavir.2NG568900, Pavir.7KG254800, Pavir.9NG097900, Pavir.6NG305000, Pavir.J608700, Pavir.2KG510400, Pavir.1NG038100, Pavir.3NG252400, Pavir.3NG261800, Pavir.2NG559400, Pavir.3KG367500,
Pavir.5KG150200, Pavir.5NG082400, Pavir.2KG534000, Pavir.J160800, Pavir.9NG302700, Pavir.1KG461100, Pavir.9KG633400, Pavir.2KG591300, Pavir.3NG051500, Pavir.9NG542200, Pavir.9NG465800, Pavir.5KG059300, Pavir.1KG504100, Pavir.1KG068700, Pavir.J228600, Pavir.3KG313100, Pavir.6KG321800, Pavir.5NG291400, Pavir.9NG010400, Pavir.5KG754600, Pavir.1NG178300, Pavir.8NG168300, Pavir.9NG660100, Pavir.3KG208800, Pavir.7NG013300,
Pavir.2NG437100, Pavir.1KG252900, Pavir.8KG081600, Pavir.5KG508700, Pavir.2NG296900, Pavir.3NG146500, Pavir.3KG250100, Pavir.5NG583900, Pavir.1NG303000, Pavir.1NG294800, Pavir.9KG043000, Pavir.9NG456000, Pavir.7KG072200, Pavir.9NG326600, Pavir.8KG376100, Pavir.9NG259100, Pavir.5KG567600, Pavir.9KG141300, Pavir.2NG326200, Pavir.5NG349100, Pavir.1NG111200, Pavir.6KG104400, Pavir.4NG073300, Pavir.8KG111500, Pavir.8NG221900,
Pavir.1KG042500, Pavir.8NG116500, Pavir.2NG448900, Pavir.9KG478800, Pavir.2NG397100, Pavir.4KG134400, Pavir.J525300, Pavir.2KG263300, Pavir.5NG597800, Pavir.1NG169200, Pavir.3KG068300, Pavir.5NG620300, Pavir.7KG134600, Pavir.8KG029900, Pavir.6KG131300
